Organism: Anthoceros agrestis
Source: MapMan bin assignment (PLAZA 5.0)

Subgroup 1 (4):
AagrBONN_evm.TU.Sc2ySwM_228.3111, AagrBONN_evm.TU.Sc2ySwM_368.2031, AagrBONN_evm.TU.Sc2ySwM_368.2035, AagrBONN_evm.TU.Sc2ySwM_368.2047

MapMan bin: Protein modification > phosphorylation > TKL protein kinase superfamily > LRR-VIII protein kinase families
Identifier: 18.4.1.8
Parent bin: Protein modification > phosphorylation > TKL protein kinase superfamily
Child terms with annotated genes: Protein modification > phosphorylation > TKL protein kinase superfamily > LRR-VIII protein kinase families > protein kinase (LRR-VIII-1) (4)
